O-Antigen nucleotide sugar biosynthesis - Pectobacterium punjabense
KEGG pathway ppuj00541
Organism: Pectobacterium punjabense (Prokaryotes > Bacteria > Enterobacteria > Pectobacterium)
Derived from the reference map by orthology, which does not show that the pathway is active here.
Class: Metabolism > Glycan biosynthesis and metabolism

## Und-P-alpha-L-Ara4N biosynthesis, UDP-Glc => UDP-L-Ara4FN => Und-P-alpha-L-Ara4N (module M00761, complete in this genome)
1) UDP-glucose => UDP-glucuronate. UDP-glucose + H2O + 2 NAD+ <=> UDP-glucuronate + 2 NADH + 2 H+ (R00286, EC 1.1.1.22). Catalysed by UDPglucose 6-dehydrogenase: E2566_15120.
2) UDP-glucuronate => UDP-L-Ara4O. UDP-glucuronate + NAD+ <=> UDP-L-Ara4O + CO2 + NADH + H+ (R07658, EC 1.1.1.305). Catalysed by UDP-4-amino-4-deoxy-L-arabinose formyltransferase / UDP-glucuronic acid dehydrogenase (UDP-4-keto-hexauronic acid decarboxylating): arnA (E2566_15105).
3) UDP-L-Ara4O => UDP-L-Ara4N. UDP-L-Ara4O + L-Glutamate <=> UDP-L-Ara4N + 2-Oxoglutarate (R07659, EC 2.6.1.87). Catalysed by UDP-4-amino-4-deoxy-L-arabinose-oxoglutarate aminotransferase: arnB (E2566_15115).
4) UDP-L-Ara4N => UDP-L-Ara4FN. 10-Formyltetrahydrofolate + UDP-L-Ara4N <=> Tetrahydrofolate + UDP-L-Ara4FN (R07660, EC 2.1.2.13). Catalysed by UDP-4-amino-4-deoxy-L-arabinose formyltransferase / UDP-glucuronic acid dehydrogenase (UDP-4-keto-hexauronic acid decarboxylating): arnA.
5) UDP-L-Ara4FN => Undecaprenyl phosphate alpha-L-Ara4FN. UDP-L-Ara4FN + di-trans,poly-cis-Undecaprenyl phosphate <=> Undecaprenyl phosphate alpha-L-Ara4FN + UDP (R07661, EC 2.4.2.53). Catalysed by undecaprenyl-phosphate 4-deoxy-4-formamido-L-arabinose transferase: arnC (E2566_15110).
6) Undecaprenyl phosphate alpha-L-Ara4FN => Undecaprenyl phosphate alpha-L-Ara4N. Undecaprenyl phosphate alpha-L-Ara4FN + H2O <=> Undecaprenyl phosphate alpha-L-Ara4N + Formate (R07662, EC 3.5.1.-). Catalysed by undecaprenyl phosphate-alpha-L-ara4FN deformylase: E2566_15100.

## ADP-LDmanHep biosynthesis, sedoheptulose-7P => ADP-LDmanHep (module M00064, complete in this genome)
1) Sedoheptulose 7-phosphate <=> D-glycero-beta-D-manno-Heptose 7-phosphate (R05645, EC 5.3.1.28). Catalysed by D-sedoheptulose 7-phosphate isomerase: lpcA (E2566_16575).
2) D-glycero-beta-D-manno-Heptose 7-phosphate => D-glycero-beta-D-manno-Heptose 1,7-bisphosphate. ATP + D-glycero-beta-D-manno-Heptose 7-phosphate <=> ADP + D-glycero-beta-D-manno-Heptose 1,7-bisphosphate (R05646, EC 2.7.1.167). Catalysed by D-beta-D-heptose 7-phosphate kinase / D-beta-D-heptose 1-phosphate adenosyltransferase: hldE (E2566_17140).
3) D-glycero-beta-D-manno-Heptose 1,7-bisphosphate => D-glycero-beta-D-manno-Heptose 1-phosphate. D-glycero-beta-D-manno-Heptose 1,7-bisphosphate + H2O <=> D-glycero-beta-D-manno-Heptose 1-phosphate + Orthophosphate (R05647, EC 3.1.3.82). Catalysed by D-glycero-D-manno-heptose 1,7-bisphosphate phosphatase: gmhB (E2566_16845).
4) D-glycero-beta-D-manno-Heptose 1-phosphate => ADP-D-glycero-beta-D-manno-heptose. ATP + D-glycero-beta-D-manno-Heptose 1-phosphate <=> Diphosphate + ADP-D-glycero-beta-D-manno-heptose (R05644, EC 2.7.7.70). Catalysed by D-beta-D-heptose 7-phosphate kinase / D-beta-D-heptose 1-phosphate adenosyltransferase: hldE.
5) ADP-D-glycero-beta-D-manno-heptose <=> ADP-L-glycero-beta-D-manno-heptose (R05176, EC 5.1.3.20). Catalysed by ADP-L-glycero-D-manno-heptose 6-epimerase: rfaD (E2566_20670).

## CMP-KDO biosynthesis, ribulose-5P => CMP-KDO (module M00063, complete in this genome)
1) D-Ribulose 5-phosphate <=> D-Arabinose 5-phosphate. D-Arabinose 5-phosphate <=> D-Ribulose 5-phosphate (R01530, EC 5.3.1.13). Catalysed by arabinose-5-phosphate isomerase: kdsD (E2566_01680).
2) D-Arabinose 5-phosphate => 3-Deoxy-D-manno-octulosonate 8-phosphate. 3-Deoxy-D-manno-octulosonate 8-phosphate + Orthophosphate <=> Phosphoenolpyruvate + D-Arabinose 5-phosphate + H2O (R03254, EC 2.5.1.55). Catalysed by 2-dehydro-3-deoxyphosphooctonate aldolase (KDO 8-P synthase): kdsA (E2566_11100).
3) 3-Deoxy-D-manno-octulosonate 8-phosphate => 3-Deoxy-D-manno-octulosonate. 3-Deoxy-D-manno-octulosonate 8-phosphate + H2O <=> 3-Deoxy-D-manno-octulosonate + Orthophosphate (R03350, EC 3.1.3.45). Catalysed by 3-deoxy-D-manno-octulosonate 8-phosphate phosphatase (KDO 8-P phosphatase): kdsC (E2566_01675).
4) 3-Deoxy-D-manno-octulosonate => CMP-3-deoxy-D-manno-octulosonate. CTP + 3-Deoxy-D-manno-octulosonate <=> Diphosphate + CMP-3-deoxy-D-manno-octulosonate (R03351, EC 2.7.7.38). Catalysed by 3-deoxy-manno-octulosonate cytidylyltransferase (CMP-KDO synthetase): kdsB (E2566_09505).

## dTDP-L-Rha biosynthesis, Glc-1P => dTDP-L-Rha (module M00793, complete in this genome)
1) D-Glucose 1-phosphate => dTDP-glucose. dTTP + D-Glucose 1-phosphate <=> Diphosphate + dTDP-glucose (R02328, EC 2.7.7.24). Catalysed by glucose-1-phosphate thymidylyltransferase: E2566_07250.
2) dTDP-glucose => dTDP-4-oxo-6-deoxy-D-glucose. dTDP-glucose <=> dTDP-4-oxo-6-deoxy-D-glucose + H2O (R06513, EC 4.2.1.46). Catalysed by dTDP-glucose 4,6-dehydratase: rffG (E2566_20375).
3) dTDP-4-oxo-6-deoxy-D-glucose <=> dTDP-4-dehydro-beta-L-rhamnose (R06514, EC 5.1.3.13). Catalysed by dTDP-4-dehydrorhamnose 3,5-epimerase: rfbC (E2566_07245), rfbC (E2566_13340).
4) dTDP-4-dehydro-beta-L-rhamnose => dTDP-L-rhamnose. dTDP-L-rhamnose + NADP+ <=> dTDP-4-dehydro-beta-L-rhamnose + NADPH + H+ (R02777, EC 1.1.1.133). Catalysed by dTDP-4-dehydrorhamnose reductase: E2566_07220, rfbD (E2566_07240).

## dTDP-D-Fuc4NAc biosynthesis, Glc-1P => dTDP-D-Fuc4NAc (module M01025, complete in this genome)
1) D-Glucose 1-phosphate => dTDP-glucose. Reaction R02328 (E2566_07250), as in step 1 of module M00793.
2) dTDP-glucose => dTDP-4-oxo-6-deoxy-D-glucose. Reaction R06513 (rffG), as in step 2 of module M00793.
3) dTDP-4-oxo-6-deoxy-D-glucose => dTDP-4-amino-4,6-dideoxy-D-galactose. dTDP-4-amino-4,6-dideoxy-D-galactose + 2-Oxoglutarate <=> dTDP-4-oxo-6-deoxy-D-glucose + L-Glutamate (R04438, EC 2.6.1.59). Catalysed by dTDP-4-amino-4,6-dideoxygalactose transaminase: rffA (E2566_20365).
4) dTDP-4-amino-4,6-dideoxy-D-galactose => dTDP-4-acetamido-4,6-dideoxy-alpha-D-galactose. Acetyl-CoA + dTDP-4-amino-4,6-dideoxy-D-galactose <=> CoA + dTDP-4-acetamido-4,6-dideoxy-alpha-D-galactose (R10142, EC 2.3.1.210). Catalysed by dTDP-4-amino-4,6-dideoxy-D-galactose acyltransferase: wecD (E2566_20370).

## UDP-ManNAcA biosynthesis, UDP-GlcNAc => UDP-ManNAcA (module M01014, complete in this genome)
1) UDP-N-acetyl-alpha-D-glucosamine <=> UDP-N-acetyl-D-mannosamine (R00420, EC 5.1.3.14). Catalysed by UDP-N-acetylglucosamine 2-epimerase (non-hydrolysing): E2566_20385.
2) UDP-N-acetyl-D-mannosamine => UDP-N-acetyl-D-mannosaminouronate. UDP-N-acetyl-D-mannosamine + 2 NAD+ + H2O <=> UDP-N-acetyl-D-mannosaminouronate + 2 NADH + 2 H+ (R03317, EC 1.1.1.336). Catalysed by UDP-N-acetyl-D-mannosaminuronic acid dehydrogenase: wecC (E2566_20380).

## UDP-L-FucNAc biosynthesis, UDP-GlcNAc => UDP-L-FucNAc (module M00923, partly present)
1) UDP-N-acetyl-alpha-D-glucosamine => UDP-2-acetamido-2,6-dideoxy-beta-L-arabino-hexos-4-ulose. UDP-N-acetyl-alpha-D-glucosamine <=> UDP-2-acetamido-2,6-dideoxy-beta-L-arabino-hexos-4-ulose + H2O (R09697, EC 4.2.1.115). Catalysed by UDP-N-acetylglucosamine 4,6-dehydratase: E2566_07215.
2) UDP-2-acetamido-2,6-dideoxy-beta-L-arabino-hexos-4-ulose => UDP-2-acetamido-2,6-dideoxy-beta-L-lyxo-4-hexulose. Reaction R12553. No gene is listed for this step.
3) UDP-2-acetamido-2,6-dideoxy-beta-L-lyxo-4-hexulose => UDP-2-acetamido-2,6-dideoxy-beta-L-talose. Reaction R12552. No gene is listed for this step.
4) UDP-2-acetamido-2,6-dideoxy-beta-L-talose <=> UDP-N-acetyl-beta-L-fucosamine (R10676, EC 5.1.3.28). Catalysed by UDP-N-acetyl-L-fucosamine synthase: E2566_07225.

## GDP-DDmanHep biosynthesis, sedoheptulose-7P => GDP-DDmanHep (module M01028, partly present)
1) Sedoheptulose 7-phosphate <=> D-glycero-alpha-D-manno-Heptose 7-phosphate (R09769, EC 5.3.1.28). Catalysed by D-sedoheptulose 7-phosphate isomerase: lpcA.
2) D-glycero-alpha-D-manno-Heptose 7-phosphate => D-glycero-alpha-D-manno-Heptose 1,7-bisphosphate. Reaction R09770. No gene is listed for this step.
3) D-glycero-alpha-D-manno-Heptose 1,7-bisphosphate => D-glycero-alpha-D-manno-Heptose 1-phosphate. D-glycero-alpha-D-manno-Heptose 1,7-bisphosphate + H2O <=> D-glycero-alpha-D-manno-Heptose 1-phosphate + Orthophosphate (R09771, EC 3.1.3.83). Catalysed by D-glycero-D-manno-heptose 1,7-bisphosphate phosphatase: gmhB.
4) D-glycero-alpha-D-manno-Heptose 1-phosphate => GDP-D-glycero-alpha-D-manno-heptose. Reaction R09772. No gene is listed for this step.

## CDP-Abe biosynthesis, Glc-1P => CDP-Abe (module M01030, partly present)
1) D-Glucose 1-phosphate <=> CDP-glucose. CTP + D-Glucose 1-phosphate <=> Diphosphate + CDP-glucose (R00956, EC 2.7.7.33). Catalysed by glucose-1-phosphate cytidylyltransferase: rfbF (E2566_13330).
2) CDP-glucose => CDP-4-dehydro-6-deoxy-D-glucose. CDP-glucose <=> CDP-4-dehydro-6-deoxy-D-glucose + H2O (R02426, EC 4.2.1.45). Catalysed by CDP-glucose 4,6-dehydratase: rfbG (E2566_13335).
3) CDP-4-dehydro-6-deoxy-D-glucose => CDP-4-dehydro-3,6-dideoxy-D-glucose. Reaction R03391 or R03392. No gene is listed for this step.
4) CDP-4-dehydro-3,6-dideoxy-D-glucose => CDP-abequose. Reaction R08711. No gene is listed for this step.

## Further reactions
  D-Glucose 1-phosphate <=> UDP-glucose. UTP + D-Glucose 1-phosphate <=> Diphosphate + UDP-glucose (R00289, EC 2.7.7.9). Catalysed by UTP--glucose-1-phosphate uridylyltransferase: E2566_07255, galU (E2566_10570).
  N-Acetyl-alpha-D-glucosamine 1-phosphate => UDP-N-acetyl-alpha-D-glucosamine. UTP + N-Acetyl-alpha-D-glucosamine 1-phosphate <=> Diphosphate + UDP-N-acetyl-alpha-D-glucosamine (R00416, EC 2.7.7.23). Catalysed by bifunctional UDP-N-acetylglucosamine pyrophosphorylase / glucosamine-1-phosphate N-acetyltransferase: glmU (E2566_21655).

## Modules complete in this genome
  CMP-KDO biosynthesis, ribulose-5P => CMP-KDO (M00063)
  ADP-LDmanHep biosynthesis, sedoheptulose-7P => ADP-LDmanHep (M00064)
  Und-P-alpha-L-Ara4N biosynthesis, UDP-Glc => UDP-L-Ara4FN => Und-P-alpha-L-Ara4N (M00761)
  dTDP-L-Rha biosynthesis, Glc-1P => dTDP-L-Rha (M00793)
  UDP-ManNAcA biosynthesis, UDP-GlcNAc => UDP-ManNAcA (M01014)
  dTDP-D-Fuc4NAc biosynthesis, Glc-1P => dTDP-D-Fuc4NAc (M01025)
